Organism: Tarenaya hassleriana
Source: PlantRegMap
Method: promoter scan with the factor's binding motif, no further support

Genes with the motif in their promoter (1816):
LOC104804001, LOC104801267, LOC104805938, LOC104823308, LOC104802919, LOC104814674, LOC104821682, LOC104819606, LOC104800618, LOC104802603, LOC104825334, LOC104807885, LOC104819031, LOC104802509, LOC104813450, LOC104818942, LOC104806213, LOC104809111, LOC104814453, LOC104825185, LOC104821692, LOC104825075, LOC104804756, LOC104798584, LOC104817480,
LOC104811070, LOC104816331, LOC104821954, LOC104805802, LOC104810972, LOC104809664, LOC104818974, LOC104812666, LOC104821029, LOC104822945, LOC104798873, LOC104799033, LOC104820513, LOC104824220, LOC104805361, LOC104825926, LOC104807598, LOC104807080, LOC104818751, LOC104826499, LOC104801291, LOC104802652, LOC104802992, LOC104815164, LOC104819420,
LOC104800174, LOC104798645, LOC104824118, LOC104821545, LOC104819513, LOC104827145, LOC104812493, LOC104812409, LOC104804851, LOC104805565, LOC104815365, LOC104823504, LOC104816206, LOC104813777, LOC104822011, LOC104825426, LOC104817694, LOC104822511, LOC104800976, LOC104822265, LOC104805092, LOC104816865, LOC104822119, LOC104814103, LOC104815760,
LOC104813673, LOC104801497, LOC104801047, LOC104812093, LOC104809733, LOC104818627, LOC104814305, LOC104806093, LOC104814507, LOC104806390, LOC104817880, LOC104815098, LOC104824685, LOC104824496, LOC104825967, LOC104819598, LOC104812712, LOC104817492, LOC104819007, LOC104816945, LOC104801821, LOC104818170, LOC104812824, LOC104823796, LOC104815045,
LOC104805238, LOC104819303, LOC104814361, LOC104801170, LOC104814794, LOC104818926, LOC104810812, LOC104799531, LOC104827189, LOC104815064, LOC104821702, LOC104826313, LOC104823829, LOC104806279, LOC104805183, LOC104815243, LOC104824253, LOC104818786, LOC104812426, LOC104808991, LOC104817693, LOC104823913, LOC104815608, LOC104807798, LOC104807257,
LOC104808238, LOC104814980, LOC104798652, LOC104817318, LOC104818255, LOC104801295, LOC104810843, LOC104807127, LOC104798445, LOC104802443, LOC104827200, LOC104826933, LOC104801870, LOC104818831, LOC104806848, LOC104800719, LOC104813150, LOC104808742, LOC104823756, LOC104821860, LOC104810461, LOC104806327, LOC104820692, LOC104824029, LOC104801809,
LOC104804875, LOC104822112, LOC104800831, LOC104827574, LOC104801724, LOC104801054, LOC104826793, LOC104817764, LOC104819690, LOC104813913, LOC104804930, LOC104824261, LOC104809803, LOC104814033, LOC104800003, LOC104813443, LOC104803987, LOC104800105, LOC104822727, LOC104809585, LOC104812096, LOC104802444, LOC104821603, LOC104810958, LOC104820658,
LOC104812491, LOC104818115, LOC104827048, LOC104814148, LOC104817314, LOC104804738, LOC104815455, LOC104818642, LOC104803960, LOC104814263, LOC104803917, LOC104821182, LOC104803840, LOC104813268, LOC104802419, LOC104804539, LOC104821620, LOC104807133, LOC104814790, LOC104807539, LOC104808737, LOC104812462, LOC104816755, LOC104818846, LOC104802789,
LOC104802728, LOC104817514, LOC104817426, LOC104800078, LOC104820751, LOC104821925, LOC104805261, LOC104802582, LOC104818078, LOC104805048, LOC104814589, LOC104816799, LOC104802278, LOC104809076, LOC104818400, LOC104814702, LOC104819719, LOC104807336, LOC104824032, LOC104817268, LOC104807483, LOC104806718, LOC104826644, LOC104815196, LOC104824148,
LOC104827007, LOC104817708, LOC104804425, LOC104799450, LOC104807360, LOC104815587, LOC104802294, LOC104804023, LOC104813155, LOC104818749, LOC104799118, LOC104826538, LOC104801848, LOC104806082, LOC104821295, LOC104805318, LOC104819796, LOC104808727, LOC104817323, LOC104822038, LOC104820320, LOC104804230, LOC104825401, LOC104808357, LOC104803183,
LOC104824543, LOC104820562, LOC104816274, LOC104816141, LOC104824806, LOC104823002, LOC104814159, LOC104819777, LOC104808712, LOC104820117, LOC104807012, LOC104813294, LOC104819394, LOC104827106, LOC104823803, LOC104827429, LOC104802534, LOC104818702, LOC104822288, LOC104807896, LOC104806429, LOC104802217, LOC104814400, LOC104826755, LOC104822223,
LOC104824182, LOC104801420, LOC104806608, LOC104799446, LOC104821564, LOC104811915, LOC104807295, LOC104800360, LOC104816145, LOC104799643, LOC104805499, LOC104820414, LOC104820926, LOC104799996, LOC104810278, LOC104804751, LOC104807749, LOC104823131, LOC104816564, LOC104820510, LOC104805851, LOC104825907, LOC104816194, LOC104808019, LOC104825900,
LOC104815417, LOC104820284, LOC104808477, LOC104803769, LOC104802338, LOC104822361, LOC104819867, LOC104815256, LOC104806286, LOC104805722, LOC104817959, LOC104805477, LOC104800933, LOC104805120, LOC104818916, LOC104824007, LOC104820570, LOC104800017, LOC104822837, LOC104819798, LOC104819715, LOC104825669, LOC104821467, LOC104827608, LOC104826037,
LOC104821747, LOC104811244, LOC104799526, LOC104809074, LOC104823497, LOC104810697, LOC104827207, LOC104813342, LOC104806330, LOC104822999, LOC104821560, LOC104813627, LOC104799812, LOC104818488, LOC104808932, LOC104808915, LOC104817051, LOC104814888, LOC104801907, LOC104812447, LOC104804117, LOC104810359, LOC104819430, LOC104806459, LOC104815800,
LOC104806705, LOC104806773, LOC104802918, LOC104813701, LOC104826558, LOC104817344, LOC104823000, LOC104812569, LOC104815781, LOC104807950, LOC104801024, LOC104800094, LOC104802961, LOC104818679, LOC104803547, LOC104820181, LOC104803918, LOC104814215, LOC104825602, LOC104805593, LOC104824162, LOC104818875, LOC104826091, LOC104820909, LOC104819946,
LOC104819848, LOC104807211, LOC104811893, LOC104803707, LOC104798638, LOC104800838, LOC104820445, LOC104815152, LOC104824146, LOC104825550, LOC104823690, LOC104827607, LOC104821208, LOC104815425, LOC104799938, LOC104814860, LOC104823469, LOC104820067, LOC104827193, LOC104818611, LOC104799466, LOC104827239, LOC104808137, LOC104826861, LOC104816730,
LOC104826804, LOC104804598, LOC104822468, LOC104822152, LOC104821026, LOC104807582, LOC104825043, LOC104811959, LOC104800762, LOC104816318, LOC104811253, LOC104810380, LOC104818402, LOC104813971, LOC104809847, LOC104826309, LOC104821095, LOC104799426, LOC104818072, LOC104811086, LOC104815065, LOC104815134, LOC104806335, LOC104827056, LOC104816747,
LOC104822243, LOC104809556, LOC104819232, LOC104804691, LOC104814654, LOC104804163, LOC104798420, LOC104817387, LOC104823206, LOC104827136, LOC104810931, LOC104818184, TRNAA-AGC, LOC104810652, LOC104816004, LOC104814973, LOC104802101, LOC104826327, LOC104825280, LOC104802790, LOC104800141, LOC104803721, LOC104821534, LOC104807595, LOC104825173,
LOC104812511, LOC104803181, LOC104805761, LOC104806953, LOC104822909, LOC104806823, LOC104804965, LOC104815402, LOC104805281, LOC104825951, LOC104805385, LOC104811514, LOC104804612, LOC104802990, LOC104814145, LOC104818872, LOC104798485, LOC104817547, LOC104813387, LOC104808188, LOC104813009, LOC104803741, LOC104825524, LOC104816258, LOC104811538,
LOC104802366, LOC104826469, LOC104799761, LOC104815534, LOC104812512, LOC104814878, LOC104812581, LOC104817085, LOC104820401, LOC104809007, LOC104823778, LOC104799400, LOC104826679, LOC104808852, LOC104820815, TRNAG-GCC, LOC104810419, LOC104807137, LOC104807239, LOC104824392, LOC104808900, LOC104811534, LOC104799382, LOC104814150, LOC104809535,
LOC104809068, LOC104824337, LOC104816994, LOC104827350, LOC104823170, LOC104810639, LOC104813026, LOC104821010, LOC104819487, LOC104808720, LOC104804296, LOC104812904, LOC104810692, LOC104807933, LOC104824550, LOC104806625, LOC104823143, LOC104811842, LOC104810879, LOC104821705, LOC104814894, LOC104827144, LOC104800727, LOC104825918, LOC104818250,
LOC104807793, LOC104805616, LOC104820097, LOC104810715, LOC104817860, LOC104815722, LOC104798412, LOC104820717, LOC104811624, LOC104803969, LOC104803387, LOC104818738, LOC104822631, LOC104823638, LOC104798901, LOC104813820, LOC104806274, LOC104805746, LOC104811741, LOC104807621, LOC104814671, LOC104806614, LOC104825851, LOC104818674, LOC104801933,
LOC104824008, LOC104815347, LOC104804274, LOC104807956, LOC104810478, LOC104819192, LOC104820137, LOC104816377, LOC104807657, LOC104818759, LOC104807513, LOC104799745, LOC104814439, LOC104820700, LOC104813788, LOC104819977, LOC104804890, LOC104800900, LOC104806620, LOC104824232, LOC104819602, LOC104808750, LOC104822041, LOC104802879, LOC104825861,
LOC104806000, LOC104800246, LOC104802060, LOC104812145, LOC104803081, LOC104801552, LOC104798782, LOC104800652, LOC104821662, LOC104824814, LOC104801642, LOC104802240, LOC104824099, LOC104824893, LOC104814494, LOC104827250, LOC104822126, LOC104810885, LOC104801740, LOC104823659, LOC104821714, LOC104804820, LOC104825557, LOC104825885, LOC104813628,
LOC104815532, LOC104816617, LOC104808812, LOC104803370, LOC104810023, LOC104804145, LOC104820788, LOC104826038, LOC104800045, LOC104811836, LOC104800776, LOC104827646, LOC104806846, LOC104804744, LOC104804927, LOC104800759, LOC104809868, LOC104812763, LOC104808035, LOC104822567, LOC104819213, LOC104813127, LOC104810013, TRNAW-CCA, LOC104816902,
LOC104810166, LOC104827244, LOC104798447, LOC104814861, LOC104819972, TRNAL-UAA, LOC104802931, LOC104820563, LOC104818032, LOC104816771, LOC104809987, LOC104820950, LOC104799976, LOC104803632, LOC104826726, LOC104803856, LOC104806639, LOC104813729, LOC104808291, LOC104808770, LOC104822165, LOC104813533, LOC104807081, LOC104817201, LOC104800756,
LOC104806736, LOC104817256, LOC104814856, LOC104822824, LOC104800815, LOC104806709, LOC104800457, LOC104812423, LOC104822474, LOC104810350, LOC104809317, LOC104820508, LOC104806579, LOC104813406, LOC104799842, LOC104811438, LOC104799193, LOC104804439, LOC104816426, LOC104803368, LOC104817564, LOC104813923, LOC104823102, LOC104818988, LOC104804737,
LOC104822816, LOC104817046, LOC104799556, LOC104823990, LOC104817027, LOC104805213, LOC104823022, LOC104817284, LOC104826374, LOC104825307, LOC104820506, LOC104817213, LOC104818431, LOC104815314, LOC104810811, LOC104817901, LOC104803021, LOC104802744, LOC104817224, LOC104825056, LOC104812052, LOC104812410, LOC104802698, LOC104802972, LOC104803992,
LOC104827649, LOC104800333, LOC104816257, LOC104821309, LOC104819964, LOC104806453, LOC104817568, LOC104806774, LOC104818609, LOC104823787, LOC104813794, LOC104816261, LOC104807748, LOC104808309, LOC104808800, LOC104818809, LOC104808958, LOC104799405, LOC104804286, LOC104820870, LOC104812946, LOC104825041, LOC104802045, LOC104811979, LOC104804256,
LOC104820864, LOC104823367, LOC104820873, LOC104806189, LOC104801409, LOC104802099, LOC104824742, LOC104807756, LOC104801501, LOC104819052, LOC104819216, LOC104813548, LOC104799326, LOC104804581, LOC104813446, TRNAR-ACG, LOC104807029, LOC104824922, LOC104806053, LOC104804886, LOC104813120, LOC104817608, LOC104800613, LOC104802786, LOC104803288,
LOC104821659, LOC104817312, LOC104822362, LOC104812349, LOC104811164, LOC104824403, LOC104818993, LOC104825919, LOC104812616, LOC104798848, LOC104806944, LOC104808138, LOC104825633, LOC104816430, LOC104814540, LOC104798346, LOC104804396, LOC104806137, LOC104826468, LOC104816200, LOC104810818, LOC104818661, LOC104811635, LOC104808114, TRNAA-CGC,
LOC104805834, LOC104819222, LOC104815893, LOC104826563, LOC104798507, LOC104798416, LOC104824241, LOC104820906, LOC104800996, LOC104821549, LOC104822465, LOC104817700, LOC104820833, LOC104825656, LOC104814903, LOC104798393, LOC104806776, LOC104816525, LOC104815474, LOC104811671, LOC104811731, LOC104804147, LOC104826489, LOC104812402, LOC104806169,
LOC104802671, LOC104821090, LOC104812737, LOC104813972, LOC104819979, LOC104815753, LOC104827325, LOC104826325, LOC104809753, LOC104822434, LOC104800280, LOC104824789, LOC104825889, LOC104824988, LOC104816131, LOC104806813, LOC104803583, LOC104814249, LOC104817364, LOC104807988, LOC104814863, LOC104811531, LOC104800012, LOC104813265, LOC104823808,
LOC104823965, LOC104821579, LOC104798642, LOC104806683, LOC104827679, LOC104818613, LOC104818476, LOC104803739, LOC104806643, LOC104808778, LOC104816201, LOC104812615, LOC104805596, LOC104821321, LOC104812444, LOC104799403, LOC104801334, LOC104814011, LOC104802008, LOC104823596, LOC104825474, LOC104819002, LOC104808514, LOC104803916, LOC104816883,
LOC104812667, LOC104818960, LOC104801673, LOC104823355, LOC104807580, LOC104819834, LOC104816251, LOC104799572, LOC104823864, LOC104803255, LOC104814984, LOC104812683, LOC104823549, LOC104822053, LOC104810776, LOC104824903, LOC104811632, LOC104809437, LOC104822234, LOC104799444, LOC104811144, LOC104819277, LOC104815046, LOC104816291, LOC104799711,
LOC104807428, LOC104818234, LOC104827182, LOC104803940, LOC104815265, LOC104808070, LOC104817882, LOC104825143, LOC104807957, LOC104812883, LOC104819887, LOC104815058, LOC104824107, LOC104809890, LOC104821710, LOC104816948, LOC104807214, LOC104806096, LOC104824987, LOC104826285, LOC104810326, LOC104808830, LOC104820501, LOC104802626, LOC104811947,
LOC104802041, LOC104806307, LOC104812099, LOC104821137, LOC104802114, LOC104815734, LOC104804287, LOC104818030, LOC104819884, LOC104821385, LOC104805044, LOC104803343, LOC104808775, LOC104826061, LOC104804237, LOC104821046, LOC104826802, LOC104798920, LOC104799559, LOC104801578, LOC104823016, LOC104827441, LOC104805650, LOC104800469, TRNAN-GUU,
LOC104808092, LOC104815159, LOC104822216, LOC104802621, LOC104827685, LOC104817501, LOC104801911, LOC104813648, LOC104824408, LOC104821272, LOC104809116, LOC104817273, LOC104810479, LOC104799010, LOC104806192, LOC104821324, LOC104799094, LOC104821292, LOC104812624, LOC104818949, LOC104818830, LOC104823962, LOC104806535, LOC104799143, LOC104825994,
LOC104826543, LOC104808661, LOC104801772, LOC104802376, LOC104816350, LOC104803991, LOC104810708, LOC104822476, LOC104802657, LOC104804602, LOC104803340, LOC104818140, LOC104807593, LOC104821171, LOC104818298, LOC104813071, LOC104803397, LOC104813550, LOC104806172, LOC104805109, LOC104821468, LOC104827085, LOC104826259, LOC104813019, LOC104824622,
LOC104800042, LOC104816403, LOC104799406, LOC104816369, LOC104806258, LOC104820415, LOC104817476, LOC104798835, LOC104823762, LOC104826956, LOC104814915, LOC104800932, LOC104807255, LOC104809940, LOC104802417, LOC104815055, LOC104823705, LOC104813007, LOC104811652, LOC104812424, LOC104809504, LOC104801913, LOC104804006, LOC104823364, LOC104818887,
LOC104821957, LOC104826945, LOC104800342, LOC104814247, LOC104802726, LOC104827047, LOC104817283, LOC104800641, LOC104805689, LOC104821520, LOC104811956, LOC104811832, LOC104811547, LOC104824627, LOC104819579, LOC104805899, LOC104813376, LOC104817474, LOC104805641, LOC104804461, LOC104804957, LOC104814864, LOC104817137, LOC104826963, LOC104808016,
LOC104812725, LOC104826184, LOC104812195, LOC104800887, LOC104808174, LOC104824815, LOC104814981, LOC104805123, LOC104808091, LOC104824386, LOC104803473, LOC104818922, LOC104809072, LOC104816276, LOC104823444, LOC104822611, LOC104820000, LOC104806426, LOC104800560, LOC104811914, LOC104806112, LOC104818193, LOC104802360, LOC104821138, LOC104805844,
LOC104816567, LOC104811257, LOC104824689, LOC104816611, LOC104817952, LOC104820173, LOC104803527, LOC104816157, LOC104810713, LOC104811505, LOC104814721, LOC104803835, LOC104804239, LOC104819736, LOC104806336, LOC104807518, LOC104825149, LOC104809661, LOC104799000, LOC104824334, LOC104823966, LOC104807516, LOC104816927, LOC104807007, LOC104826806,
LOC104804370, LOC104801306, LOC104825308, LOC104823866, LOC104823400, LOC104823010, LOC104800609, LOC104804386, LOC104824469, LOC104809145, LOC104805721, LOC104813619, LOC104801191, LOC104822661, LOC104824339, LOC104803523, LOC104801694, LOC104818576, LOC104802050, LOC104803525, LOC104799483, LOC104809482, LOC104823256, LOC104814313, LOC104823503,
LOC104825924, LOC104805957, LOC104800782, LOC104815482, LOC104811730, LOC104820112, LOC104810842, LOC104803265, LOC104807314, LOC104803888, LOC104821276, LOC104823040, LOC104799503, LOC104804043, LOC104799337, LOC104821840, LOC104819679, LOC104813904, LOC104817639, LOC104802505, LOC104798701, LOC104803101, LOC104808101, LOC104806974, LOC104806677,
LOC104810421, LOC104804255, LOC104806678, LOC104823376, LOC104801944, LOC104814670, LOC104820038, LOC104809751, LOC104824787, LOC104814737, LOC104816244, LOC104802047, LOC104822178, LOC104805075, LOC104825947, LOC104804121, LOC104823470, LOC104799319, LOC104823025, LOC104823886, LOC104814838, LOC104813486, LOC104808600, LOC104820306, LOC104807238,
LOC104818891, LOC104817892, LOC104803647, LOC104821491, LOC104818913, LOC104816239, LOC104813455, LOC104806545, LOC104821801, LOC104806328, LOC104825079, LOC104827477, LOC104814645, LOC104812134, LOC104803386, LOC104807041, LOC104802991, LOC104820180, LOC104823236, LOC104801120, LOC104801674, LOC104819738, LOC104815039, LOC104825645, LOC104815880,
LOC104804141, LOC104810764, LOC104827670, LOC104812281, LOC104801670, LOC104813917, LOC104827187, LOC104813243, LOC104803811, LOC104810223, LOC104803168, LOC104807686, LOC104799839, LOC104815375, LOC104826502, LOC104809832, LOC104800850, LOC104802267, LOC104823437, LOC104810768, LOC104815344, LOC104823537, LOC104824425, LOC104808821, LOC104816078,
LOC104820610, LOC104811394, LOC104810720, LOC104822290, LOC104820970, LOC104810085, LOC104814075, LOC104813485, LOC104810477, LOC104811504, LOC104802386, LOC104809831, LOC104804363, LOC104805014, LOC104802688, LOC104802425, LOC104808500, LOC104814188, LOC104827584, LOC104818807, LOC104812846, LOC104816172, LOC104819527, LOC104801330, LOC104798849,
LOC104813073, LOC104809829, LOC104811751, LOC104824273, LOC104810067, LOC104802049, LOC104823661, LOC104804863, LOC104804366, LOC104824009, LOC104799813, LOC104814449, LOC104816605, LOC104813220, LOC104801068, LOC104819078, LOC104825748, LOC104810816, LOC104808422, LOC104827297, LOC104801818, LOC104819016, LOC104806018, LOC104821312, LOC104800625,
LOC104803145, LOC104807147, LOC104826876, LOC104815851, LOC104807550, LOC104799528, LOC104812313, LOC104824442, TRNAK-CUU, LOC104816666, LOC104827732, LOC104818899, TRNAG-UCC, LOC104817538, LOC104814424, LOC104798744, LOC104806446, LOC104803095, LOC104807585, LOC104808082, LOC104824616, LOC104825540, LOC104800303, LOC104816353, LOC104818438,
LOC104817339, LOC104804826, LOC104815656, TRNAC-GCA, LOC104815233, LOC104817478, LOC104801820, LOC104817777, LOC104821584, LOC104813226, LOC104824721, LOC104824453, LOC104798370, LOC104823349, LOC104816372, LOC104802724, LOC104803363, LOC104808725, LOC104823867, LOC104804173, LOC104800011, LOC104814600, LOC104823993, LOC104817197, LOC104818659,
LOC104815881, LOC104819136, LOC104798972, LOC104798630, LOC104811719, LOC104825640, LOC104800946, LOC104823722, LOC104826946, LOC104814348, LOC104800323, LOC104812881, LOC104823723, LOC104809479, LOC104818325, LOC104810710, LOC104826432, LOC104818034, LOC104813339, LOC104805597, LOC104813095, LOC104805018, LOC104815562, LOC104812515, LOC104805706,
LOC104821955, LOC104815858, LOC104805219, LOC104814076, LOC104800262, LOC104827352, LOC104820098, LOC104819319, LOC104812348, LOC104819311, LOC104826741, LOC104806913, LOC104817713, LOC104813893, LOC104804861, LOC104826588, LOC104814335, LOC104821968, LOC104799408, LOC104826294, LOC104817995, LOC104803063, LOC104824423, LOC104799999, LOC104798898,
LOC104823382, LOC104799134, LOC104812711, LOC104799792, LOC104799189, LOC104812204, LOC104805063, LOC104799222, LOC104817064, LOC104803056, LOC104811072, LOC104800664, LOC104814161, LOC104823226, LOC104826640, LOC104812720, LOC104808584, LOC104822505, TRNAL-AAG, LOC104821334, LOC104821226, LOC104800229, LOC104818329, LOC104819608, LOC104824793,
LOC104826650, LOC104827226, LOC104803695, LOC104825036, LOC104815044, LOC104810399, LOC104808773, LOC104804713, LOC104799343, LOC104823656, LOC104820680, LOC104814318, LOC104805073, LOC104811543, LOC104818595, LOC104802678, LOC104825884, LOC104818480, LOC104820313, LOC104811752, LOC104809736, LOC104811546, LOC104803025, LOC104805353, LOC104810906,
LOC104821314, LOC104821784, LOC104798338, LOC104813630, LOC104810990, LOC104806864, LOC104808839, LOC104824826, LOC104811314, LOC104822488, LOC104803746, LOC104799082, LOC104826834, LOC104799282, LOC104825406, LOC104822139, LOC104804452, LOC104823970, LOC104827175, LOC104819147, LOC104820746, LOC104802584, LOC104823706, LOC104800311, LOC104822928,
LOC104802032, LOC104826109, LOC104802827, LOC104808480, LOC104808397, LOC104803067, LOC104802670, LOC104805362, LOC104822802, LOC104798949, LOC104802616, LOC104811421, LOC104818152, LOC104812333, LOC104806638, LOC104801355, LOC104817309, LOC104817763, LOC104813224, LOC104817325, LOC104816511, LOC104826438, LOC104799106, LOC104822927, LOC104809625,
LOC104826897, LOC104804819, LOC104814969, LOC104818527, LOC104799614, LOC104806140, LOC104812629, LOC104812964, LOC104810810, LOC104818479, LOC104800119, LOC104798992, LOC104821669, LOC104807160, LOC104813552, LOC104805198, LOC104825003, LOC104818442, LOC104800108, LOC104811023, LOC104819609, LOC104804835, LOC104812529, LOC104818114, LOC104809275,
LOC104805529, LOC104822417, LOC104811556, LOC104812869, LOC104825159, LOC104819742, LOC104818597, LOC104800687, LOC104801703, LOC104803678, LOC104822691, LOC104827324, LOC104815578, LOC104827652, LOC104798583, LOC104799879, LOC104805594, LOC104819449, LOC104799491, LOC104815470, LOC104817512, LOC104823982, LOC104804760, LOC104816234, LOC104798444,
LOC104813281, LOC104803719, LOC104814093, LOC104801571, LOC104811564, LOC104812325, LOC104815551, LOC104811699, LOC104809411, LOC104813211, LOC104817058, LOC104809980, LOC104819284, LOC104817331, LOC104802700, LOC104809245, LOC104799666, LOC104810280, LOC104813363, LOC104826022, LOC104801576, LOC104815047, LOC104801167, LOC104809150, LOC104809646,
LOC104806207, LOC104810805, LOC104823425, LOC104802147, LOC104805516, LOC104819811, LOC104823215, LOC104822703, LOC104812334, LOC104821745, LOC104826079, LOC104809495, LOC104819189, LOC104799898, LOC104827610, LOC104810693, LOC104825600, LOC104820834, LOC104804447, LOC104814385, LOC104805928, LOC104817525, LOC104804221, LOC104811705, LOC104801349,
LOC104811663, LOC104800376, LOC104803590, LOC104817666, LOC104813016, LOC104816508, LOC104816913, LOC104825144, LOC104818605, LOC104818910, LOC104823894, LOC104802817, LOC104814133, LOC104809752, LOC104816867, LOC104818858, LOC104807775, LOC104817745, LOC104816023, LOC104811482, LOC104827278, LOC104826957, LOC104804869, LOC104802239, LOC104814865,
LOC104820511, LOC104800796, LOC104818075, LOC104809199, LOC104802112, LOC104814718, LOC104826293, LOC104811359, LOC104809947, LOC104820377, LOC104810313, LOC104812597, LOC104811700, LOC104802426, LOC104820551, LOC104813056, LOC104813642, LOC104809337, LOC104807401, LOC104798812, LOC104818326, LOC104822666, LOC104813987, LOC104819945, LOC104803237,
LOC104811109, LOC104803209, LOC104808526, LOC104822694, LOC104799646, LOC104806844, LOC104812467, LOC104804015, LOC104815176, LOC104800093, LOC104822426, LOC104812539, LOC104814488, LOC104807331, LOC104816991, LOC104805874, LOC104821380, LOC104823371, LOC104824051, LOC104811282, LOC104817021, LOC104824240, LOC104808989, LOC104805257, LOC104824559,
LOC104814496, LOC104819727, LOC104810838, LOC104808543, LOC104810066, LOC104805867, LOC104809127, LOC104812905, LOC104819932, LOC104813390, LOC104813113, LOC104822069, LOC104811132, LOC104818690, LOC104809779, LOC104813020, LOC104817322, LOC104818874, LOC104825946, LOC104810460, LOC104800734, LOC104811304, LOC104820988, LOC104802300, LOC104808699,
LOC104813386, LOC104799088, LOC104810455, LOC104810100, LOC104802999, LOC104810595, LOC104825803, LOC104802262, LOC104798779, LOC104821892, LOC104814976, LOC104815525, LOC104821743, LOC104800619, LOC104809449, LOC104815213, LOC104814073, LOC104800170, LOC104802307, LOC104824134, LOC104806519, LOC104815172, LOC104815932, LOC104820600, LOC104816886,
LOC104823235, LOC104822104, LOC104817683, LOC104801607, LOC104814595, LOC104814502, LOC104814423, LOC104822930, TRNAQ-CUG, LOC104812943, LOC104824710, LOC104819769, LOC104825867, LOC104823873, LOC104801172, LOC104819292, LOC104813479, LOC104802723, LOC104810819, LOC104823442, LOC104799951, LOC104801188, LOC104818838, LOC104818133, LOC104805503,
LOC104822643, LOC104815297, LOC104812672, LOC104818101, LOC104821513, LOC104813177, TRNAS-GCU, LOC104803968, LOC104816528, LOC104817020, LOC104827656, LOC104814706, LOC104827109, LOC104816111, LOC104798736, LOC104822496, LOC104805892, LOC104816606, LOC104802365, TRNAE-CUC, LOC104799932, LOC104816769, LOC104811978, LOC104825655, LOC104817998,
LOC104813953, LOC104814264, LOC104821445, LOC104817627, LOC104804593, LOC104806114, LOC104814675, LOC104814580, LOC104827000, LOC104816081, LOC104815583, LOC104818183, LOC104799784, LOC104816246, LOC104819733, LOC104798461, LOC104809362, LOC104816644, LOC104806378, LOC104824308, LOC104819130, LOC104809950, LOC104811434, LOC104803279, LOC104816920,
LOC104820115, LOC104810146, LOC104805411, LOC104802690, LOC104816089, LOC104812167, LOC104827731, LOC104821708, LOC104820958, LOC104814151, LOC104819025, LOC104822163, LOC104799683, LOC104816055, LOC104810771, LOC104802629, LOC104807356, TRNAM-CAU, LOC104814646, LOC104811160, LOC104799560, LOC104800415, LOC104806517, LOC104826292, LOC104801076,
LOC104809323, LOC104819975, LOC104800296, LOC104805945, LOC104819448, LOC104810808, LOC104825595, LOC104803887, LOC104817730, LOC104807059, LOC104820024, LOC104803165, LOC104807655, LOC104816520, LOC104819688, LOC104813532, LOC104824767, LOC104822008, LOC104816349, LOC104826405, LOC104816084, LOC104821544, LOC104814269, LOC104813779, LOC104807645,
LOC104814176, LOC104823217, LOC104804360, LOC104815029, LOC104806965, LOC104812622, LOC104817570, LOC104819368, LOC104815418, LOC104811833, LOC104805983, LOC104826875, LOC104808692, LOC104827104, LOC104800164, LOC104803988

Regulon: LOC104824465 targets
Product: protein ABSCISIC ACID-INSENSITIVE 5
